Pectin degradation in Nonomuraea zeae

Class: Glycan metabolism. Proteins placed by automatic annotation (unreviewed entries).

Sub-pathway: 2-dehydro-3-deoxy-D-gluconate from pectin
Step 1 of 5: pectinesterase (EC 3.1.1.11). Genes: ETD85_43985 (A0A5S4FZ53)
  [(1->4)-alpha-D-galacturonosyl methyl ester](n) + n H2O = [(1->4)-alpha-D-galacturonosyl](n) + n methanol + n H(+) [RHEA:22380]
